A KEGG organism pathway
Organism: Capricornis sumatraensis (Sumatran serow) (Eukaryotes > Animals > Mammals > Artiodactyla)
Genes are placed on KEGG's reference pathway by orthology. The organism may not use every step.

Interactions and regulation (reference wiring, genes placed by orthology):
  Key: -> activation, -| inhibition, => induced expression, =| repressed expression, --- binding, -+- dissociation, ..> indirect effect, -/- lost interaction, ... state change.
  TLR4/TLR2 -> MYD88
  TLR4/TLR2 -> NOS2 (indirect effect)
  MYD88 -> IRAK1/IRAK4
  IRAK1/IRAK4 -> TRAF6
  TRAF6 -> the complex of TAB1/TAB2 + MAP3K7
  the complex of TAB1/TAB2 + MAP3K7 -> NFKBIB/NFKBIA (phosphorylation, indirect effect)
  NFKBIB/NFKBIA -+- NFKB1/RELA
  NFKB1/RELA => IL1A; IL1B; IL12A/IL12B; TNF
  NOS2 -> Nitric oxide
  IL4 -| NOS2 (indirect effect)
  IL10 -| NOS2 (indirect effect)
  ITGAM/ITGB2 -> PTGS2 (indirect effect)
  PTGS2 -> Prostaglandin E2
  TGFB1/TGFB2/TGFB3 -| NOS2 (indirect effect)
  FCGR1A/138072922 [FCGR2A]/138073197 [FCGR3] -> MAPK14 group (MAPK14, MAPK13, MAPK11, MAPK12); PTGS2 (indirect effect)
  MAPK14 group => NOS2; IL12A/IL12B
  EEF1A1/EEF1A2/138084050 [EEF1A] -> PTPN6
  PTPN6 -| MAPK3/MAPK1; JAK1/JAK2 (dephosphorylation)
  MAPK3/MAPK1 -> ELK1; JUN (phosphorylation)
  ELK1 => FOS
  JAK1/JAK2 -> STAT1 (phosphorylation)
  STAT1 => NOS2; IL12A/IL12B; 138069535 [MHC2] group (138069535 [MHC2], 138069606 [MHC2], 138069658 [MHC2], 138069748 [MHC2], 138069768 [MHC2], 138097859 [MHC2], 138097876 [MHC2])
  N-Acylsphingosine -| PRKCB
  N-Acylsphingosine -| MAPK3/MAPK1 (indirect effect)
  PRKCB -> the complex of NCF2 + NCF4 + NCF1
  PRKCB -> MAPK3/MAPK1 (phosphorylation)
  the complex of NCF2 + NCF4 + NCF1 -+- the complex of CYBB + CYBA
  IFNG --- the complex of IFNGR1 + IFNGR2
  the complex of IFNGR1 + IFNGR2 --- JAK1/JAK2
  the complex of IFNGR1 + IFNGR2 => MARCKSL1/138093088 [MARCKSL1] (indirect effect)

Genes:
  NFKB1 (138082416): nuclear factor NF-kappa-B p105 subunit [K02580]
  NFKBIB (138096408): NF-kappa-B inhibitor beta [K02581]
  TNF (138069470): tumor necrosis factor superfamily, member 2 [K03156]
  TRAF6 (138092692): TNF receptor-associated factor 6 [K03175; EC 2.3.2.27]
  138084050: elongation factor 1-alpha [K03231]
  EEF1A1 (138089789): elongation factor 1-alpha 1 [K03231]
  EEF1A2 (138091629): elongation factor 1-alpha 2 [K03231]
  MAPK3 (138075362): mitogen-activated protein kinase 1/3 [K04371; EC 2.7.11.24]
  MAPK1 (138093481): mitogen-activated protein kinase 1/3 [K04371; EC 2.7.11.24]
  ELK1 (138071156): ETS domain-containing protein Elk-1 [K04375]
  FOS (138072770): proto-oncogene protein c-fos [K04379]
  IL1A (138086594): interleukin 1 alpha [K04383]
  TAB1 (138077791): TAK1-binding protein 1 [K04403]
  TAB2 (138089527): TAK1-binding protein 2 [K04404]
  MAP3K7 (138089456): mitogen-activated protein kinase kinase kinase 7 [K04427; EC 2.7.11.25]
  MAPK14 (138069551): p38 MAP kinase [K04441; EC 2.7.11.24]
  MAPK13 (138069798): p38 MAP kinase [K04441; EC 2.7.11.24]
  MAPK11 (138077601): p38 MAP kinase [K04441; EC 2.7.11.24]
  MAPK12 (138078430): p38 MAP kinase [K04441; EC 2.7.11.24]
  JAK2 (138080867): Janus kinase 2 [K04447; EC 2.7.10.2]
  JUN (138072648): transcription factor AP-1 [K04448]
  IL1B (138081260): interleukin 1 beta [K04519]
  IFNG (138078463): interferon gamma [K04687]
  MYD88 (138087087): myeloid differentiation primary response protein MyD88 [K04729]
  IRAK1 (138070875): interleukin-1 receptor-associated kinase 1 [K04730; EC 2.7.11.1]
  IRAK4 (138078086): interleukin-1 receptor-associated kinase 4 [K04733; EC 2.7.11.1]
  NFKBIA (138095131): NF-kappa-B inhibitor alpha [K04734]
  RELA (138083029): transcription factor p65 [K04735]
  IFNGR1 (138089707): interferon gamma receptor 1 [K05132]
  IFNGR2 (138075675): interferon gamma receptor 2 [K05133]
  IL12A (138085123): interleukin 12A [K05406]
  IL12B (138086135): interleukin 12B [K05425]
  IL4 (138086101): interleukin 4 [K05430]
  IL10 (138090706): interleukin 10 [K05443]
  PTPN6 (138077864): tyrosine-protein phosphatase non-receptor type 6 [K05697; EC 3.1.3.48]
  ITGB1 (138091723): integrin beta 1 [K05719]
  ITGAM (138075843): integrin alpha M [K06461]
  138073197: low affinity immunoglobulin gamma Fc receptor III [K06463]
  ITGB2 (138078867): integrin beta 2 [K06464]
  138072922: low affinity immunoglobulin gamma Fc receptor II-a [K06472]
  ITGA4 (138076843): integrin alpha 4 [K06483]
  FCGR1A (138073704): high affinity immunoglobulin gamma Fc receptor I [K06498]
  138069535: HLA class II histocompatibility antigen, DM beta chain isoform X1 [K06752]
  138069606: boLa class II histocompatibility antigen, DQB*0101 beta chain-like [K06752]
  138069658: HLA class II histocompatibility antigen, DO alpha chain-like [K06752]
  138069748: DLA class II histocompatibility antigen, DR-1 beta chain-like [K06752]
  138069768: DLA class II histocompatibility antigen, DR-1 beta chain-like [K06752]
  138097859: boLa class II histocompatibility antigen, DQB*0101 beta chain [K06752]
  138097876: boLa class II histocompatibility antigen, DQB*0101 beta chain-like [K06752]
  CYBA (138096522): cytochrome b-245, alpha polypeptide [K08009]
  NCF2 (138090531): neutrophil cytosolic factor 2 [K08010]
  NCF1 (138076411): neutrophil cytosolic factor 1 [K08011]
  NCF4 (138078198): neutrophil cytosolic factor 4 [K08012]
  TLR2 (138093606): toll-like receptor 2 [K10159]
  TLR4 (138080988): toll-like receptor 4 [K10160]
  JAK1 (138072824): Janus kinase 1 [K11217; EC 2.7.10.2]
  STAT1 (138075586): signal transducer and activator of transcription 1 [K11220]
  PTGS2 (138090402): prostaglandin-endoperoxide synthase 2 [K11987; EC 1.14.99.1]
  NOS2 (138082743): nitric-oxide synthase, inducible [K13241; EC 1.14.13.39]
  TGFB1 (138095833): (RefSeq) transforming growth factor beta-1 proprotein isoform X1 [K13375]
  TGFB2 (138090495): transforming growth factor beta-2 [K13376]
  TGFB3 (138072898): transforming growth factor beta-3 [K13377]
  MARCKSL1 (138076462): MARCKS-related protein [K13536]
  138093088: MARCKS-related protein [K13536]
  PRKCB (138077147): classical protein kinase C beta type [K19662; EC 2.7.11.13]
  CYBB (138070868): NADPH oxidase 2 [K21421; EC 1.-.-.-]

The pathway described above: Leishmaniasis - Capricornis sumatraensis (Sumatran serow)
KEGG pathway csum05140
Class: Human Diseases > Infectious disease: parasitic
